Organism: Liquorilactobacillus capillatus DSM 19910. Proteins placed by automatic annotation (unreviewed entries).

Sub-pathway: D-fructose 6-phosphate from N-acetylneuraminate
Step 5 of 5: glucosamine-6-phosphate deaminase (EC 3.5.99.6). Genes: nagB (FC81_GL001030, A0A0R1MC17)
  alpha-D-glucosamine 6-phosphate + H2O = beta-D-fructose 6-phosphate + NH4(+) [RHEA:12172]

Pathway: N-acetylneuraminate degradation (amino-sugar metabolism) in Liquorilactobacillus capillatus DSM 19910.
